# Tyrosine metabolism - Citrus sinensis (Valencia orange)
KEGG pathway cit00350
Organism: Citrus sinensis (Valencia orange) (Eukaryotes > Plants > Eudicots > Rue family)
The steps and any description are KEGG's general ones. This genome's genes are matched to them by orthology.
Class: Metabolism > Amino acid metabolism

## Tyrosine degradation, tyrosine => homogentisate (module M00044, complete in this genome)
1) L-Tyrosine <=> 3-(4-Hydroxyphenyl)pyruvate. L-Tyrosine + 2-Oxoglutarate <=> 3-(4-Hydroxyphenyl)pyruvate + L-Glutamate (R00734, EC 2.6.1.1, 2.6.1.5, 2.6.1.9). Catalysed by aspartate aminotransferase, chloroplastic: 102617301; tyrosine aminotransferase: 102611153, 102612119, 102612421, 102612722, 102617885, 102619270; histidinol-phosphate aminotransferase: 102626379; aspartate aminotransferase, cytoplasmic: 102620904, 102621670, 102622558; aspartate aminotransferase, mitochondrial: 102617696, 102625863; bifunctional aspartate aminotransferase and glutamate/aspartate-prephenate aminotransferase: 102629885.
2) 3-(4-Hydroxyphenyl)pyruvate => Homogentisate. 3-(4-Hydroxyphenyl)pyruvate + Oxygen <=> Homogentisate + CO2 (R02521, EC 1.13.11.27). Catalysed by 4-hydroxyphenylpyruvate dioxygenase: 102618830.
3) Homogentisate => 4-Maleylacetoacetate. Homogentisate + Oxygen <=> 4-Maleylacetoacetate (R02519, EC 1.13.11.5). Catalysed by homogentisate 1,2-dioxygenase: 102613255.
4) 4-Maleylacetoacetate <=> 4-Fumarylacetoacetate (R03181, EC 5.2.1.2). Catalysed by maleylacetoacetate isomerase: 102606924, 102625579, 102628801.
5) 4-Fumarylacetoacetate => Acetoacetate + Fumarate. Acetoacetate + Fumarate <=> 4-Fumarylacetoacetate + H2O (R01364, EC 3.7.1.2). Catalysed by fumarylacetoacetase: 102628778.

## Further reactions
  3,4-Dihydroxy-L-phenylalanine => Dopamine. 3,4-Dihydroxy-L-phenylalanine <=> Dopamine + CO2 (R02080, EC 4.1.1.28). Catalysed by aromatic-L-amino-acid/L-tryptophan decarboxylase: 102607021, 102607468, 102609487, 102609509, 102610100, 102616375, 102628190, 112497549.
  L-Tyrosine => 3,4-Dihydroxy-L-phenylalanine. Oxygen + 2 L-Tyrosine <=> 2 3,4-Dihydroxy-L-phenylalanine (R00031, EC 1.10.3.1). Catalysed by polyphenol oxidase: 102625572.
  3,4-Dihydroxy-L-phenylalanine => Dopaquinone. Oxygen + 2 3,4-Dihydroxy-L-phenylalanine <=> 2 Dopaquinone + 2 H2O (R00045, EC 1.10.3.1). Catalysed by polyphenol oxidase: 102625572.
  L-Tyrosine => Tyramine. L-Tyrosine <=> Tyramine + CO2 (R00736, EC 4.1.1.28). Catalysed by aromatic-L-amino-acid/L-tryptophan decarboxylase: 102607021, 102607468, 102609487, 102609509, 102610100, 102616375, 102628190, 112497549.
  Tyramine => 4-Hydroxyphenylacetaldehyde. Tyramine + H2O + Oxygen <=> 4-Hydroxyphenylacetaldehyde + Ammonia + Hydrogen peroxide (R02382, EC 1.4.3.21). Catalysed by primary-amine oxidase: 102610710, 102611727, 102618241, 102623979, 102624545, 102625302, 102628236.
  3-Fumarylpyruvate => Pyruvate + Fumarate. 3-Fumarylpyruvate + H2O <=> Fumarate + Pyruvate (R01085, EC 3.7.1.5). Catalysed by acylpyruvate hydrolase: 102606702.
  L-Tyrosine => Dopaquinone. 3,4-Dihydroxy-L-phenylalanine + L-Tyrosine + Oxygen <=> Dopaquinone + 3,4-Dihydroxy-L-phenylalanine + H2O (R02078, EC 1.10.3.1). Catalysed by polyphenol oxidase: 102625572.
  3-(4-Hydroxyphenyl)pyruvate <=> 2-Hydroxy-3-(4-hydroxyphenyl)propenoate (R03342, EC 5.3.2.1). Catalysed by phenylpyruvate tautomerase: 102607528, 102630667, 102631169.
  Dopamine => 3,4-Dihydroxyphenylacetaldehyde. Dopamine + H2O + Oxygen <=> 3,4-Dihydroxyphenylacetaldehyde + Ammonia + Hydrogen peroxide (R04300, EC 1.4.3.21). Catalysed by primary-amine oxidase: 102610710, 102611727, 102618241, 102623979, 102624545, 102625302, 102628236.
  3,4-Dihydroxyphenylethyleneglycol <=> 3,4-Dihydroxymandelaldehyde. 3,4-Dihydroxyphenylethyleneglycol + NAD+ <=> 3,4-Dihydroxymandelaldehyde + NADH + H+ (R04880, EC 1.1.1.1). Catalysed by alcohol dehydrogenase: 102625728; S-(hydroxymethyl)glutathione dehydrogenase / alcohol dehydrogenase: 102620534, 102621551, 102623145, 102628355, 102629862, 102630329, 112498952; alcohol dehydrogenase class-P: 102616565, 102616862, 102618125, 102623839, 102625728.

## Modules complete in this genome
  Tyrosine degradation, tyrosine => homogentisate (M00044)
